A KEGG organism pathway
Organism: Trichoderma reesei RUT C-30 (Eukaryotes > Fungi > Ascomycetes > Sordariomycetes)
Derived from the reference map by orthology, which does not show that the pathway is active here.

## Genes
  M419DRAFT_71775: hypothetical protein [K11654; EC 5.6.2.-]
  M419DRAFT_36251: histone-fold-containing protein [K02326; EC 2.7.7.7]
  M419DRAFT_84579: chromatin assembly factor 1 subunit C [K10752]
  M419DRAFT_81622: hypothetical protein [K11643; EC 5.6.2.-]
  M419DRAFT_94649: hypothetical protein [K06067; EC 3.5.1.98]
  M419DRAFT_23226: Snf5 subunit [K11648]
  M419DRAFT_95080: SWIRM-domain-containing protein [K11649]
  M419DRAFT_11317: SWI/SNF complex protein [K11650]
  M419DRAFT_102288: hypothetical protein [K11665; EC 5.6.2.-]
  M419DRAFT_5667: hypothetical protein [K11667]
  M419DRAFT_142364: ubiquitin carboxyl-terminal hydrolase 2 [K05610; EC 3.4.19.12]
  M419DRAFT_78003: cysteine proteinase [K05610; EC 3.4.19.12]
  M419DRAFT_94331: AAA family ATPase pontin [K04499; EC 5.6.2.4]
  M419DRAFT_139771: reptin [K11338; EC 5.6.2.3]
  M419DRAFT_5665: actin-related protein, ARP5 class [K11672]
  M419DRAFT_130442: actin-related protein, ARP8 class [K11673]
  M419DRAFT_138239: hypothetical protein [K11675]
  M419DRAFT_37890: hypothetical protein [K11676]
  M419DRAFT_24184: SAS complex, SAS5 subunit/transcription initiation factor IID, subunit 14 [K03140]
  M419DRAFT_100790: Actin/actin-like protein [K11400]
  M419DRAFT_127749: hypothetical protein [K11661; EC 5.6.2.-]
  M419DRAFT_9208: hypothetical protein [K11324]
  M419DRAFT_69065: yeats-domain-containing protein [K11341]
  M419DRAFT_91970: hypothetical protein [K11664]
  M419DRAFT_123186: histone H2A [K11251]
  M419DRAFT_125235: histone-fold-containing protein [K11251]
  M419DRAFT_129585: Actin/actin-like protein [K11662]
  M419DRAFT_130839: HIT zinc finger family protein [K11663]
  M419DRAFT_109386: histone acetylase complex subunit [K08874]
  M419DRAFT_80561: MRG-domain-containing protein [K11339]
  M419DRAFT_90685: CT20-domain-containing protein [K11343]
  M419DRAFT_134025: putative histone acetyltransferase complex component Epl1 [K11322]
  M419DRAFT_6230: NuA4-domain-containing protein [K11344]
  M419DRAFT_71462: histone acetyltransferase ESA1 [K11304; EC 2.3.1.48]

Name of this pathway: ATP-dependent chromatin remodeling - Trichoderma reesei RUT C-30
KEGG pathway trr03082
Class: Genetic Information Processing > Chromosome
